EMBL GEMs Kerstersia gyiorum CG1: genome-scale metabolic model of Kerstersia gyiorum CG1
Built automatically with CarveMe from the RefSeq genome (Machado et al. 2018, PMID 30192979).

The model has 1838 reactions, 1303 metabolites and 847 genes. Metabolites by compartment: cytosol 855, periplasm 255, extracellular space 193.
The model file names no subsystems; reactions are grouped by the subsystem or pathway that their identifiers have in BiGG, VMH, KEGG or MetaCyc, so a group may be only a fragment of its pathway.

Subsystems (reactions, genes):
- Exchange and demand reactions: 197, 0
- Transport, Inner Membrane: 168, 122
- Transport, Outer Membrane Porin: 144, 3
- Glycerophospholipid metabolism: 132, 19
- Cofactor and Prosthetic Group Biosynthesis: 127, 100
- Cell Envelope Biosynthesis: 105, 41
- Nucleotide Salvage Pathway: 82, 49
- Alternate Carbon Metabolism: 63, 63
- Transport: 62, 72
- Membrane Lipid Metabolism: 54, 28
- Lipopolysaccharide Biosynthesis / Recycling: 52, 25
- Transport, extracellular: 38, 23
- Arginine and proline metabolism: 34, 30
- Murein Recycling: 31, 21
- Inorganic Ion Transport and Metabolism: 29, 36
- Transport, Outer Membrane: 28, 11
- Purine and Pyrimidine Biosynthesis: 25, 23
- PHAs Metabolism: 24, 2
- Tyrosine, Tryptophan, and Phenylalanine Metabolism: 21, 27
- Reactions with no subsystem: 20, 14
- Valine, leucine, and isoleucine metabolism: 19, 17
- Oxidative Phosphorylation: 19, 23
- Lysine metabolism: 17, 7
- Aromatic Compounds Degradation, Toluene Pathway: 17, 7
- Aromatic Compounds Degradation, B Ketoadipate pathway: 13, 9
- Citric Acid Cycle: 13, 14
- Methionine Metabolism: 13, 12
- Threonine and Lysine Metabolism: 13, 18
- Folate Metabolism: 13, 10
- Pyruvate metabolism: 12, 13
- Cysteine Metabolism: 11, 15
- Histidine metabolism: 11, 13
- Glycolysis / Gluconeogenesis: 11, 11
- Murein Biosynthesis: 11, 8
- Alanine and Aspartate Metabolism: 10, 12
- Glycine and Serine Metabolism: 10, 12
- Pentose phosphate pathway: 9, 7
- 4 hydroxyphenylacetate catabolism: 8, 9
- Phosphate and sulfur: 8, 2
- Vitamins and Cofactor Biosynthesis: 7, 5
- Glutamate metabolism: 7, 9
- Lipids: 6, 3
- Carbohydrates and related molecules: 6, 3
- Anaplerotic Reactions: 6, 8
- Nitrogen metabolism: 5, 2
- Aromatic Compound degradation: 5, 2
- Amino acids and related molecules: 5, 2
- Valine, leucine and isoleucine degradation: 5, 4
- Sulfur metabolism: 4, 3
- Methylglyoxal Metabolism: 4, 5
- Amino Acid Metabolism: 4, 5
- Fatty Acid Degradation: 3, 5
- Lysine biosynthesis: 3, 2
- Glycerolipid metabolism: 3, 4
- Nucleotides: 3, 3
- Fatty acid activation: 3, 2
- Energy Metabolism: 3, 2
- Glyoxylate and dicarboxylate metabolism: 3, 4
- Glycine, serine, alanine, and threonine metabolism: 3, 2
- Phenylalanine metabolism: 3, 7
- Purine synthesis: 2, 1
- TCA cycle: 2, 3
- Butanoate metabolism: 2, 2
- Other Amino Acid Metabolism: 2, 3
- Nucleotide Metabolism: 2, 2
- Putative Transporters: 2, 2
- Purine metabolism: 2, 0
- Pyrimidine metabolism: 2, 1
- Folate biosynthesis: 2, 2
- Pyrimidine catabolism: 2, 1
- Riboflavin metabolism: 2, 2
- Fatty Acid Metabolism: 2, 1
- Fructose and mannose metabolism: 2, 1
- Glyoxylate Metabolism: 2, 2
- Tyrosine metabolism: 2, 3
- Central Metabolism: 2, 3
- NAD Metabolism: 2, 2
- Biomass and maintenance functions: 2, 4
- Gluconeogenesis: 2, 1
- Respiration: 2, 2
- Benzoate degradation: 1, 2
- Urea cycle and metabolism of amino groups: 1, 1
- Aminosugars metabolism: 1, 0
- Pyruvate Met: 1, 1
- Nucleotides and nucleic acids: 1, 0
- Thiamine metabolism: 1, 0
- Purine metabolism (De novo): 1, 2
- Stickland Reaction: 1, 1
- Redox Metabolism: 1, 1
- Glycine, serine and threonine metabolism: 1, 1
- Alternate Carbon and Nitrogen source, Amines and Polyamines Metabolism: 1, 1
- Phenylacetyl-CoA pathway: 1, 3
- Tetrahydrobiopterin: 1, 1
- Membrane bioenergetics: 1, 0
- Glutathione metabolism: 1, 1
- Terpenoid backbone biosynthesis: 1, 1
- Channel-type facilitator: 1, 4
- Polyprenyl Metabolism: 1, 1
- Propanoate metabolism: 1, 2
- Other: 1, 0
- Nitrite metabolism: 1, 1
- Aromatic Acid Breakdown: 1, 0
- Homogentisate Pathway: 1, 0
- Vitamin B6 metabolism: 1, 1
- Cofactor Metabolism: 1, 0
- Alanine, aspartate and glutamate metabolism: 1, 0
- Oxidoreduction of electron transfer metabolites: 1, 1
- SUCC transport: 1, 1
- Lipopolysaccharide biosynthesis: 1, 0
- Cofactor and Prosthetic Group Metabolism: 1, 3
- ATP-driven transport: 1, 5
- Tryptophan metabolism: 1, 5
- Transport, ABC system: 1, 5

Biomass reaction Biomass reaction: 0.000215957 10-Formyltetrahydrofolate + 0.497466 L-Alanine + 0.000215957 S-Adenosyl-L-methionine + 0.286451 L-Arginine + 0.233442 L-Asparagine + 0.233442 L-Aspartate + 52.4155 ATP + 0.00504062 Calcium + 0.00504062 Chloride + 0.000557809 Coenzyme A + 9.68419e-05 Co2+ + 0.129292 CTP + 0.000686609 Cu2+ + 0.0886878 L-Cysteine + 0.0253397 DATP + 0.0261638 DCTP + 0.0261638 DGTP + 0.0253397 DTTP + 0.000215957 Flavin adenine dinucleotide oxidized + 0.00650293 Fe2+ + 0.00756142 Fe3+ + 0.254849 L-Glutamine + 0.254849 L-Glutamate + 0.59329 Glycine + 0.208303 GTP + 47.0666 H2O + 0.0917461 L-Histidine + 0.281354 L-Isoleucine + 0.189029 Potassium + 0.436303 L-Leucine + 0.332324 L-Lysine + 0.148832 L-Methionine + 0.00840103 Magnesium + 0.000215957 5,10-Methylenetetrahydrofolate + 0.000669178 Mn2+ + 9.68419e-05 Menaquinol 8 + 0.00177318 Nicotinamide adenine dinucleotide + 0.000432883 Nicotinamide adenine dinucleotide phosphate + 0.179414 L-Phenylalanine + 0.214074 L-Proline + 0.000215957 Pyridoxal 5'-phosphate + 0.000215957 Riboflavin + 0.208977 L-Serine + 0.004201 Sulfate + 0.000215957 5,6,7,8-Tetrahydrofolate + 0.000215957 Thiamine diphosphate + 0.245675 L-Threonine + 0.0550478 L-Tryptophan + 0.133541 L-Tyrosine + 0.0968419 Undecaprenyl-diphospho-N-acetylmuramoyl-(N-acetylglucosamine)-L-ala-D-glu-meso-2,6-diaminopimeloyl-D-ala-D-ala + 0.139553 UTP + 0.409798 L-Valine + 0.000330231 Zinc => 52.2462 ADP + 52.2462 H+ + 52.242 Phosphate + 0.749462 Diphosphate